# Protein biosynthesis > ribosome biogenesis > small ribosomal subunit (SSU) > SSU processome > pre-40S ribosomal subunit nuclear assembly > assembly factor (UTP7)

Organism: Anthoceros agrestis
Source: MapMan bin assignment (PLAZA 5.0)

Genes assigned to this bin (1):
- AagrBONN_evm.TU.Sc2ySwM_362.274

Identifier: 17.1.3.2.1.10
Parent bin: Protein biosynthesis > ribosome biogenesis > small ribosomal subunit (SSU) > SSU processome > pre-40S ribosomal subunit nuclear assembly
